Cdc20:Phospho-APC/C mediated degradation of Cyclin A

Organism: Sus scrofa
Source: Reactome R-SSC-174184; GO: anaphase-promoting complex-dependent catabolic process (GO:0031145)

Inferred computationally, by protein orthology, from the curated human pathway; names of forms and residue numbers follow that pathway's proteins.

Parent pathway: APC:Cdc20 mediated degradation of cell cycle proteins prior to satisfation of the cell cycle checkpoint

Evidence (PubMed): 11285280, 15577895

Steps in order:

Step 1: Association of Cyclin A with the APC/C
Reaction: MCC:APC/C complex + Cyclin A:phospho-Cdc2(Thr 161) complex → Cdc2:Cyclin A:MCC:APC/C complex
Takes place in: cytosol
Where:
  MCC:APC/C complex = complex of phosphorylated anaphase promoting complex (APC/C), Mitotic checkpoint complex
  phosphorylated anaphase promoting complex (APC/C) = complex of CDC23, UBE2S, ANAPC11, CDC26, UBE2C, ANAPC2, CDC27, UBE2E1, ANAPC5, ANAPC15, ANAPC4, ANAPC10, ANAPC16, CDC16, UBE2D1, ANAPC1, ANAPC7
  Mitotic checkpoint complex = complex of MAD2L1, BUB1B, CDC20, BUB3
  Cyclin A:phospho-Cdc2(Thr 161) complex = complex of p-T161-CDK1, CCNA
  p-T161-CDK1: with O-phospho-L-threonine at 161
  CCNA = any of CCNA1, CCNA2
  Cdc2:Cyclin A:MCC:APC/C complex = complex of MCC:APC/C complex, Cyclin A:phospho-Cdc2(Thr 161) complex
Evidence (PubMed): 11285280, 10679238
Follows, from another pathway: Binding of the MCC complex to the APC/C complex (in Inactivation of APC/C via direct inhibition of the APC/C complex)
Leads to: step 2

Step 2: Ubiquitination of Cyclin A by APC/C:Cdc20 complex
Reaction: 4 ubiquitin + Cdc2:Cyclin A:MCC:APC/C complex → multiubiquitinated Cyclin A associated with MCC:APC/C complex
Takes place in: cytosol
Catalyst: MCC:APC/C complex, ubiquitin-protein transferase activity (active unit: phosphorylated anaphase promoting complex (APC/C)) (EC 6.3.2.19)
Where:
  ubiquitin = any of RPS27A(1-76), UBA52(1-76), UBC(1-76)
  multiubiquitinated Cyclin A associated with MCC:APC/C complex = complex of 4 ubiquitin, Cdc2:Cyclin A:MCC:APC/C complex
Evidence (PubMed): 11285280, 16413484
Follows, from another pathway: Binding of the MCC complex to the APC/C complex (in Inactivation of APC/C via direct inhibition of the APC/C complex)
Leads to: step 3

Step 3: Degradation multiubiquitinated Cyclin A
Reaction: multiubiquitinated Cyclin A associated with MCC:APC/C complex → p-T161-CDK1 + 4 ubiquitin + MCC:APC/C complex
Takes place in: cytosol
Catalyst: 26S proteasome, endopeptidase activity
Where:
  26S proteasome = complex of 20S core particle, 19S regulatory particle
  20S core particle = complex of 2 20S CP inner ring, 2 20S CP outer ring
  20S CP inner ring = complex of PSMB3, PSMB1, PSMB2, Ghost homologue of PSMB4, Ghost homologue of PSMB6, A0A286ZS34, PSMB7
  20S CP outer ring = complex of Ghost homologue of PSMA1, Ghost homologue of PSMA4, PSMA6, PSMA3, PSMA7, Ghost homologue of PSMA2, Ghost homologue of PSMA5
  19S regulatory particle = complex of 19S RP base, 19S RP lid
  19S RP base = complex of ADRM1, PSMC4:PSMC5, PSMD1, PSMC2:PSMC1:PSMD2, PSMC3:PSMC6
  PSMC4:PSMC5 = complex of Ghost homologue of PSMC5, PSMC4
  PSMC2:PSMC1:PSMD2 = complex of PSMD2, PSMC2:PSMC1
  PSMC2:PSMC1 = complex of PSMC2, PSMC1
  PSMC3:PSMC6 = complex of PSMC3, PSMC6
  19S RP lid = complex of PSMD8, 19S RP lid particle 2
  19S RP lid particle 2 = complex of 19S RP lid particle 3, 19S RP Lid Module 1
  19S RP lid particle 3 = complex of PSMD6, PSMD3, Ghost homologue of SEM1
  19S RP Lid Module 1 = complex of PSMD11, PSMD7:PSMD12:PSMD13:PSMD14
  PSMD7:PSMD12:PSMD13:PSMD14 = complex of PSMD12, PSMD7, PSMD14, PSMD13
Evidence (PubMed): 11285280
Leads on, in another pathway, to: Activation of APC/C:Cdc20 by dissociation of Cdc20:phospho-APC/C from Cdc20:phospho-APC/C:Mad2:Bub3:BubR1 (in APC/C:Cdc20 mediated degradation of mitotic proteins)

Members (51): A0A286ZS34, ADRM1, ANAPC1, ANAPC10, ANAPC11, ANAPC15, ANAPC16, ANAPC2, ANAPC4, ANAPC5, ANAPC7, BUB1B, BUB3, CCNA1, CCNA2, CDC16, CDC20, CDC23, CDC26, CDC27, CDK1, MAD2L1, PSMA3, PSMA6, PSMA7, PSMB1, PSMB2, PSMB3, PSMB7, PSMC1, PSMC2, PSMC3, PSMC4, PSMC6, PSMD1, PSMD11, PSMD12, PSMD13, PSMD14, PSMD2, PSMD3, PSMD6, PSMD7, PSMD8, RPS27A, UBA52, UBC, UBE2C, UBE2D1, UBE2E1, UBE2S